S-adenosyl-L-methionine biosynthesis in Prevotella multiformis DSM 16608

Class: Amino-acid biosynthesis. Proteins placed by automatic annotation (unreviewed entries).

Sub-pathway: S-adenosyl-L-methionine from L-methionine
Step 1 of 1: methionine adenosyltransferase (EC 2.5.1.6). Genes: metK (HMPREF9141_0372, F0F456)
  L-methionine + ATP + H2O = S-adenosyl-L-methionine + phosphate + diphosphate [RHEA:21080]
